Isopentenyl diphosphate biosynthesis via DXP pathway in Falsiroseomonas bella

Class: Isoprenoid biosynthesis. Proteins placed by automatic annotation (unreviewed entries).

Sub-pathway: isopentenyl diphosphate from 1-deoxy-D-xylulose 5-phosphate
Step 1 of 6: 1-deoxy-D-xylulose-5-phosphate reductoisomerase (EC 1.1.1.267). Genes: dxr (DFH01_21385, A0A317FBE9)
  2-C-methyl-D-erythritol 4-phosphate + NADP(+) = 1-deoxy-D-xylulose 5-phosphate + NADPH + H(+) [RHEA:13717]
Step 3 of 6: 4-(cytidine 5'-diphospho)-2-C-methyl-D-erythritol kinase (EC 2.7.1.148). Genes: ispE (DFH01_00900, A0A317FIK1)
  4-CDP-2-C-methyl-D-erythritol + ATP = 4-CDP-2-C-methyl-D-erythritol 2-phosphate + ADP + H(+) [RHEA:18437]
Step 4 of 6: 2-C-methyl-D-erythritol 2,4-cyclodiphosphate synthase (EC 4.6.1.12); 2-C-methyl-D-erythritol 4-phosphate cytidylyltransferase (EC 2.7.7.60). Genes: ispDF (DFH01_13220, A0A317FAK3)
  4-CDP-2-C-methyl-D-erythritol 2-phosphate = 2-C-methyl-D-erythritol 2,4-cyclic diphosphate + CMP [RHEA:23864]
  2-C-methyl-D-erythritol 4-phosphate + CTP + H(+) = 4-CDP-2-C-methyl-D-erythritol + diphosphate [RHEA:13429]
Step 5 of 6: (E)-4-hydroxy-3-methylbut-2-enyl-diphosphate synthase (flavodoxin) (EC 1.17.7.3). Genes: ispG (DFH01_27610, A0A317F477)
  (2E)-4-hydroxy-3-methylbut-2-enyl diphosphate + oxidized [flavodoxin] + H2O + 2 H(+) = 2-C-methyl-D-erythritol 2,4-cyclic diphosphate + reduced [flavodoxin] [RHEA:43604]
Step 6 of 6: 4-hydroxy-3-methylbut-2-enyl diphosphate reductase (EC 1.17.7.4). Genes: ispH (DFH01_17070, A0A317F8H3), ispH (DFH01_07870, A0A317FL98)
  isopentenyl diphosphate + 2 oxidized [2Fe-2S]-[ferredoxin] + H2O = (2E)-4-hydroxy-3-methylbut-2-enyl diphosphate + 2 reduced [2Fe-2S]-[ferredoxin] + 2 H(+) [RHEA:24488]
  dimethylallyl diphosphate + 2 oxidized [2Fe-2S]-[ferredoxin] + H2O = (2E)-4-hydroxy-3-methylbut-2-enyl diphosphate + 2 reduced [2Fe-2S]-[ferredoxin] + 2 H(+) [RHEA:24825]
